A KEGG organism pathway
Organism: Streptococcus sp. NPS 308 (Prokaryotes > Bacteria > Bacilli > Streptococcus)
The steps and any description are KEGG's general ones. This genome's genes are matched to them by orthology.

[Reactions]
- L-Glutamate <=> Ammonia + 2-Oxoglutarate. L-Glutamate + NADP+ + H2O <=> 2-Oxoglutarate + Ammonia + NADPH + H+ (R00248, EC 1.4.1.4). Catalysed by glutamate dehydrogenase (NADP+): gdhA (SNAG_0803).
- L-Glutamate => L-Glutamine. ATP + L-Glutamate + Ammonia <=> ADP + Orthophosphate + L-Glutamine (R00253, EC 6.3.1.2). Catalysed by glutamine synthetase: glnA (SNAG_0390).
- L-Glutamine => Ammonia + L-Glutamate. L-Glutamine + H2O <=> L-Glutamate + Ammonia (R00256, EC 6.3.5.5). Catalysed by carbamoyl-phosphate synthase large subunit: carB (SNAG_1266); carbamoyl-phosphate synthase small subunit: carA (SNAG_1267).
- L-Glutamine => Carbamoyl phosphate. 2 ATP + L-Glutamine + HCO3- + H2O <=> 2 ADP + Orthophosphate + L-Glutamate + Carbamoyl phosphate (R00575, EC 6.3.5.5). Catalysed by carbamoyl-phosphate synthase large subunit: carB; carbamoyl-phosphate synthase small subunit: carA.
- L-Glutamine => D-Glucosamine 6-phosphate. L-Glutamine + D-Fructose 6-phosphate <=> L-Glutamate + D-Glucosamine 6-phosphate (R00768, EC 2.6.1.16). Catalysed by glutamine---fructose-6-phosphate transaminase (isomerizing): glmS (SNAG_1663).
- L-Glutamine => 5-Phosphoribosylamine. 5-Phosphoribosylamine + Diphosphate + L-Glutamate <=> L-Glutamine + 5-Phospho-alpha-D-ribose 1-diphosphate + H2O (R01072, EC 2.4.2.14). Catalysed by amidophosphoribosyltransferase: purF (SNAG_0099).
- L-Alanine <=> Pyruvate. L-Alanine + 2-Oxoglutarate <=> Pyruvate + L-Glutamate (R00258, EC 2.6.1.2). Catalysed by alanine-synthesizing transaminase: alaA (SNAG_0303).
- Pyruvate => L-Alanine. L-Alanine + NAD+ + H2O <=> Pyruvate + Ammonia + NADH + H+ (R00396, EC 1.4.1.1). Catalysed by alanine dehydrogenase: ald (SNAG_1227).
- L-Aspartate => L-Asparagine. ATP + L-Aspartate + Ammonia <=> AMP + Diphosphate + L-Asparagine (R00483, EC 6.3.1.1). Catalysed by aspartate--ammonia ligase: asnA (SNAG_0324).
- L-Asparagine => L-Aspartate. L-Asparagine + H2O <=> L-Aspartate + Ammonia (R00485, EC 3.5.1.1). Catalysed by L-asparaginase: ansB (SNAG_0300).
- L-Asparagine => 2-Oxosuccinamate. L-Asparagine + 2-Oxo acid <=> 2-Oxosuccinamate + L-Amino acid (R01346, EC 2.6.1.14). Catalysed by asparagine---oxo-acid transaminase: SNAG_0613.
- L-Aspartate => N6-(1,2-Dicarboxyethyl)-AMP. GTP + IMP + L-Aspartate <=> GDP + Orthophosphate + N6-(1,2-Dicarboxyethyl)-AMP (R01135, EC 6.3.4.4). Catalysed by adenylosuccinate synthase: purA (SNAG_0022).
- N6-(1,2-Dicarboxyethyl)-AMP => Fumarate. N6-(1,2-Dicarboxyethyl)-AMP <=> Fumarate + AMP (R01083, EC 4.3.2.2). Catalysed by adenylosuccinate lyase: purB (SNAG_0108).
- L-Aspartate => N-Carbamoyl-L-aspartate. Carbamoyl phosphate + L-Aspartate <=> Orthophosphate + N-Carbamoyl-L-aspartate (R01397, EC 2.1.3.2). Catalysed by aspartate carbamoyltransferase catalytic subunit: pyrB (SNAG_1268).

The pathway described above: Alanine, aspartate and glutamate metabolism - Streptococcus sp. NPS 308
KEGG pathway strn00250
Class: Metabolism > Amino acid metabolism
